Organism: Rattus norvegicus (translated from human by orthology)
Modification: phosphorylation
Evidence: text mining, prediction, high-throughput screens or automatic expansion of pathway diagrams; not curated as such by hand; the effect may be indirect

Proteins and sites reported downstream:
- Ptk2: Tyr397 [REACH; PMID 27895300]

Upstream protein: A6IW78